AMP biosynthesis via de novo pathway in Blastomyces parvus

Class: Purine metabolism. Proteins placed by automatic annotation (unreviewed entries).

Sub-pathway: AMP from IMP
Step 1 of 2: adenylosuccinate synthase (EC 6.3.4.4). Genes: GX51_01933 (A0A2B7XDC6)
  IMP + L-aspartate + GTP = N(6)-(1,2-dicarboxyethyl)-AMP + GDP + phosphate + 2 H(+) [RHEA:15753]
Step 2 of 2: adenylosuccinate lyase (EC 4.3.2.2). Genes: GX51_03342 (A0A2B7X6T3)
  N(6)-(1,2-dicarboxyethyl)-AMP = fumarate + AMP [RHEA:16853]
  (2S)-2-[5-amino-1-(5-phospho-beta-D-ribosyl)imidazole-4-carboxamido]succinate = 5-amino-1-(5-phospho-beta-D-ribosyl)imidazole-4-carboxamide + fumarate [RHEA:23920]
